Organism: Pisum sativum
Source: MapMan bin assignment (PLAZA 5.0)

Genes assigned to this bin (1):
- Psat5g075120

MapMan bin: Cell cycle organisation > germline development > embryogenesis > regulatory factor (GCD1)
Identifier: 13.7.4.3
Parent bin: Cell cycle organisation > germline development > embryogenesis
